A KEGG organism pathway
Organism: Flavobacterium humidisoli (Prokaryotes > Bacteria > Bacteroidota > Flavobacterium)
Projected from a reference pathway through KEGG orthologs, so not all of it need apply to this organism.

[Reactions]
Succinate + Quinone => Fumarate + Hydroquinone. Quinone + Succinate <=> Hydroquinone + Fumarate (R02164, EC 1.3.5.1). Catalysed by succinate dehydrogenase flavoprotein subunit: M0M44_03640, M0M44_15630; succinate dehydrogenase iron-sulfur subunit: M0M44_03635, M0M44_15625; succinate dehydrogenase cytochrome b subunit: M0M44_03645.
Ubiquinone + NADH + H+ => Ubiquinol + NAD+. Ubiquinone + NADH + H+ + 4 H+ <=> Ubiquinol + NAD+ + 4 H+ (R11945, EC 7.1.1.2). Catalysed by NADH-quinone oxidoreductase subunit A: M0M44_06415; NADH-quinone oxidoreductase subunit B: M0M44_06410; NADH-quinone oxidoreductase subunit C: M0M44_06405; NADH-quinone oxidoreductase subunit D: M0M44_06400; NADH-quinone oxidoreductase subunit E: M0M44_06395; NADH-quinone oxidoreductase subunit F: nuoF (M0M44_06390); NADH-quinone oxidoreductase subunit G: M0M44_06385; NADH-quinone oxidoreductase subunit H: nuoH (M0M44_06380); NADH-quinone oxidoreductase subunit I: M0M44_06375; NADH-quinone oxidoreductase subunit J: M0M44_06370; NADH-quinone oxidoreductase subunit K: nuoK (M0M44_06365); NADH-quinone oxidoreductase subunit L: nuoL (M0M44_06360); NADH-quinone oxidoreductase subunit M: M0M44_06355; NADH-quinone oxidoreductase subunit N: M0M44_06350.

[Other genes on the map]
M0M44_17355: NAD(P)/FAD-dependent oxidoreductase [K03885; EC 1.6.5.9]
cyoE (M0M44_08555): heme o synthase [K02257; EC 2.5.1.141]
M0M44_08570: cytochrome C oxidase subunit IV family protein [K02277; EC 7.1.1.9]
M0M44_08560: cytochrome c oxidase subunit 3 [K02276; EC 7.1.1.9]
M0M44_08565: cytochrome c oxidase subunit 3 [K02276; EC 7.1.1.9]
M0M44_08480: cbb3-type cytochrome c oxidase subunit I [K02274; EC 7.1.1.9]
M0M44_08475: cytochrome c oxidase subunit II [K02275; EC 7.1.1.9]
M0M44_22975: COX15/CtaA family protein [K02259; EC 1.17.99.9]
ccoN (M0M44_14210): cytochrome-c oxidase, cbb3-type subunit I [K15862; EC 7.1.1.9]
M0M44_14215: cbb3-type cytochrome c oxidase subunit 3 [K00407]
M0M44_14220: c-type cytochrome [K00406]
M0M44_22845: cytochrome ubiquinol oxidase subunit I [K00425; EC 7.1.1.7]
cydB (M0M44_22840): cytochrome d ubiquinol oxidase subunit II [K00426; EC 7.1.1.7]
M0M44_04965: c-type cytochrome [K08738]
atpA (M0M44_05465): F0F1 ATP synthase subunit alpha [K02111; EC 7.1.2.2, 7.2.2.1]
atpD (M0M44_04330): F0F1 ATP synthase subunit beta [K02112; EC 7.1.2.2, 7.2.2.1]
atpG (M0M44_05470): ATP synthase F1 subunit gamma [K02115]
atpH (M0M44_05460): ATP synthase F1 subunit delta [K02113]
M0M44_04325: F0F1 ATP synthase subunit epsilon [K02114]
atpB (M0M44_05445): F0F1 ATP synthase subunit A [K02108]
M0M44_05455: F0F1 ATP synthase subunit B [K02109]
atpE (M0M44_05450): ATP synthase F0 subunit C [K02110]
M0M44_07620: inorganic diphosphatase [K01507; EC 3.6.1.1]
ppk1 (M0M44_21015): polyphosphate kinase 1 [K00937; EC 2.7.4.1]

This pathway is Oxidative phosphorylation - Flavobacterium humidisoli.
KEGG pathway fhu00190
Class: Metabolism > Energy metabolism

[Modules complete in this genome]
Cytochrome c oxidase, cbb3-type (M00156)
NADH:quinone oxidoreductase, prokaryotes (M00144)
Cytochrome c oxidase, prokaryotes (M00155)
F-type ATPase, prokaryotes and chloroplasts (M00157)
